Pathway: T cell receptor signaling pathway - Mirounga leonina (Southern elephant seal)
KEGG pathway mlx04660
Organism: Mirounga leonina (Southern elephant seal) (Eukaryotes > Animals > Mammals > Carnivora)
Derived from the reference map by orthology, which does not show that the pathway is active here.
Class: Organismal Systems > Immune system

Activation of T lymphocytes is a key event for an efficient response of the immune system. It requires the involvement of the T-cell receptor (TCR) as well as costimulatory molecules such as CD28. Engagement of these receptors through the interaction with a foreign antigen associated with major histocompatibility complex molecules and CD28 counter-receptors B7.1/B7.2, respectively, results in a series of signaling cascades. These cascades comprise an array of protein-tyrosine kinases, phosphatases, GTP-binding proteins and adaptor proteins that regulate generic and specialised functions, leading to T-cell proliferation, cytokine production and differentiation into effector cells.

[Interactions and regulation (reference wiring, genes placed by orthology)]
* PTPRC activates LCK and FYN by dephosphorylation.
* FYN activates LCK and 118008218 [ZAP70] by phosphorylation.
* LCK activates 118008218 [ZAP70] by phosphorylation.
* 118008218 [ZAP70] binds CD247 and DLG1.
* 118008218 [ZAP70] activates MAPK11 group (MAPK11, MAPK12, MAPK13, MAPK14), LAT and LCP2 by phosphorylation.
* CD247 binds FYN (phosphorylation).
* DLG1 binds MAPK11 group.
* MAPK11 group indirectly activates NFATC2/NFATC1/NFATC3.
* NFATC2/NFATC1/NFATC3 induces expression of IL2, IL4, IL5, IL10, IFNG, CSF2, TNF and CDK4.
* LAT binds GRAP2.
* GRAP2 binds LCP2.
* CD4/CD8A/CD8B binds LCK.
* CD3E binds FYN (phosphorylation).
* CBLB inhibits LCK and FYN by ubiquitination.
* CBLB inhibits 118008218 [ZAP70] by ubiquitination.
* NCK1/NCK2/118006155 [NCK1] binds LCP2.
* NCK1/NCK2/118006155 [NCK1] activates PAK1 group (PAK1, PAK2, PAK3, PAK4, PAK5, PAK6) by phosphorylation.
* GRB2 binds LAT.
* GRB2 activates SOS2/SOS1.
* SOS2/SOS1 activates RASGRP1.
* RASGRP1 activates HRAS/KRAS/NRAS.
* HRAS/KRAS/NRAS acts indirectly on FOS/JUN.
* HRAS/KRAS/NRAS activates RAF1.
* RAF1 activates MAP2K1/MAP2K2 by phosphorylation.
* MAP2K1/MAP2K2 activates MAPK3/MAPK1 by phosphorylation.
* MAPK3/MAPK1 activates FOS/JUN by phosphorylation.
* FOS/JUN induces expression of IL2, IL4, IL5, IL10, IFNG, CSF2, TNF and CDK4.
* ITK/TEC binds LCP2.
* ITK/TEC activates VAV1/VAV2/VAV3 and PLCG1 by phosphorylation.
* VAV1/VAV2/VAV3 binds LCP2.
* VAV1/VAV2/VAV3 activates CDC42 group (CDC42, RHOA, 118004774 [CDC42], 118011345 [CDC42]).
* PLCG1 binds LCP2 and LAT.
* PLCG1 is linked to PRKCQ and RASGRP1 via Diacylglycerol.
* PLCG1 activates D-myo-Inositol 1,4,5-trisphosphate.
* PRKCQ activates MAP3K7.
* PRKCQ activates CARD11 by phosphorylation.
* MAP3K7 activates IKBKB by phosphorylation.
* IKBKB phosphorylates NFKBIB group (NFKBIB, NFKBIE, 118002835 [NFKBIA], 118002880 [NFKBIA]).
* NFKBIB group dissociates from NFKB1/RELA.
* NFKB1/RELA induces expression of IL2, IL4, IL5, IL10, IFNG, CSF2, TNF and CDK4.
* Calcium cation activates PPP3CB group (PPP3CB, PPP3CC, PPP3CA, PPP3R1, PPP3R2).
* PPP3CB group activates NFATC2/NFATC1/NFATC3 by dephosphorylation.
* PTPN6/PTPN11/118020136 [PTPN11] binds PDCD1 and CTLA4.
* PTPN6/PTPN11/118020136 [PTPN11] inhibits 118008218 [ZAP70], CD247 and PIK3CB group (PIK3CB, PIK3CA, PIK3CD, PIK3R2, PIK3R1, PIK3R3) by dephosphorylation.
* PDCD1 activates PPP2CB group (PPP2CB, PPP2CA, PPP2R1A, PPP2R1B, PPP2R2D, PPP2R2C, PPP2R2B, PPP2R2A, PPP2R3A, PPP2R3B, PPP2R5D, PPP2R5E, PPP2R5C, PPP2R5A, PPP2R5B, 118002828 [PPP2R3], 118002870 [PPP2R3]).
* PPP2CB group inhibits AKT1/AKT3/AKT2 by dephosphorylation.
* AKT1/AKT3/AKT2 inhibits GSK3B by phosphorylation.
* AKT1/AKT3/AKT2 activates MAP3K8 by phosphorylation.
* MAP3K8 activates MAP3K14 by phosphorylation.
* MAP3K14 activates the complex of IKBKB + IKBKG + CHUK by phosphorylation.
* GSK3B inhibits NFATC2/NFATC1/NFATC3 by phosphorylation.
* PIK3CB group is linked to AKT1/AKT3/AKT2 via Phosphatidylinositol-3,4,5-trisphosphate.
* PIK3CB group is linked to PDPK1 (relation type not given).
* PDPK1 activates AKT1/AKT3/AKT2 by phosphorylation.
* BCL10 binds MAP3K7.
* The complex of MALT1 + BCL10 + CARD11 activates IKBKG by ubiquitination.
* MAP2K7 activates MAP3K7 and MAPK8/MAPK9/118010368 [JNK] by phosphorylation.
* MAPK8/MAPK9/118010368 [JNK] activates FOS/JUN by phosphorylation.
* ICOS activates CD40LG and PIK3CB group.
* CD28 activates GRB2 and PIK3CB group.

[Genes]
* PIK3CB (118004424): phosphatidylinositol 4,5-bisphosphate 3-kinase catalytic subunit beta isoform [K00922; EC 2.7.1.153]
* PIK3CA (118006556): phosphatidylinositol 4,5-bisphosphate 3-kinase catalytic subunit alpha isoform [K00922; EC 2.7.1.153]
* PIK3CD (118020028): phosphatidylinositol 4,5-bisphosphate 3-kinase catalytic subunit delta isoform isoform X1 [K00922; EC 2.7.1.153]
* PLCG1 (118011488): 1-phosphatidylinositol 4,5-bisphosphate phosphodiesterase gamma-1 isoform X1 [K01116; EC 3.1.4.11]
* CDK4 (118008659): cyclin-dependent kinase 4 isoform X1 [K02089; EC 2.7.11.22]
* NFKB1 (118027047): nuclear factor NF-kappa-B p105 subunit isoform X1 [K02580]
* NFKBIB (118022683): NF-kappa-B inhibitor beta [K02581]
* PIK3R2 (118006042): phosphatidylinositol 3-kinase regulatory subunit beta [K02649]
* PIK3R1 (118016863): phosphatidylinositol 3-kinase regulatory subunit alpha isoform X1 [K02649]
* PIK3R3 (118019468): phosphatidylinositol 3-kinase regulatory subunit gamma [K02649]
* HRAS (118016228): GTPase HRas isoform X1 [K02833]
* GSK3B (118007057): glycogen synthase kinase-3 beta isoform X1 [K03083; EC 2.7.11.26]
* SOS2 (118002069): son of sevenless homolog 2 isoform X1 [K03099]
* SOS1 (118007794): son of sevenless homolog 1 [K03099]
* TNF (118027255): tumor necrosis factor [K03156]
* CD40LG (118011682): CD40 ligand [K03161]
* PPP2R1A (117998379): serine/threonine-protein phosphatase 2A 65 kDa regulatory subunit A alpha isoform isoform X1 [K03456]
* PPP2R1B (118013220): serine/threonine-protein phosphatase 2A 65 kDa regulatory subunit A beta isoform isoform X1 [K03456]
* PPP3CB (118021556): serine/threonine-protein phosphatase 2B catalytic subunit beta isoform isoform X1 [K04348; EC 3.1.3.16]
* PPP3CC (118022080): serine/threonine-protein phosphatase 2B catalytic subunit gamma isoform isoform X1 [K04348; EC 3.1.3.16]
* PPP3CA (118027044): serine/threonine-protein phosphatase 2B catalytic subunit alpha isoform isoform X1 [K04348; EC 3.1.3.16]
* RASGRP1 (118003026): RAS guanyl-releasing protein 1 isoform X1 [K04350]
* PPP2R2D (117997823): serine/threonine-protein phosphatase 2A 55 kDa regulatory subunit B delta isoform isoform X1 [K04354]
* PPP2R2C (118010733): protein phosphatase 2, regulatory subunit B, gamma [K04354]
* PPP2R2B (118016779): serine/threonine-protein phosphatase 2A 55 kDa regulatory subunit B beta isoform isoform X1 [K04354]
* PPP2R2A (118022103): serine/threonine-protein phosphatase 2A 55 kDa regulatory subunit B alpha isoform isoform X1 [K04354]
* GRB2 (118024273): growth factor receptor-bound protein 2 [K04364]
* RAF1 (118005431): RAF proto-oncogene serine/threonine-protein kinase isoform X1 [K04366; EC 2.7.11.1]
* MAP2K1 (118003336): dual specificity mitogen-activated protein kinase kinase 1 isoform X1 [K04368; EC 2.7.12.2]
* MAP2K2 (118004882): dual specificity mitogen-activated protein kinase kinase 2 [K04369; EC 2.7.12.2]
* MAPK3 (117999637): mitogen-activated protein kinase 3 isoform X1 [K04371; EC 2.7.11.24]
* MAPK1 (117999826): mitogen-activated protein kinase 1 isoform X1 [K04371; EC 2.7.11.24]
* FOS (118002212): proto-oncogene c-Fos [K04379]
* PPP2CB (118009990): serine/threonine-protein phosphatase 2A catalytic subunit beta isoform [K04382; EC 3.1.3.16]
* PPP2CA (118016640): serine/threonine-protein phosphatase 2A catalytic subunit alpha isoform [K04382; EC 3.1.3.16]
* 118004774: cell division control protein 42 homolog [K04393]
* 118011345: cell division control protein 42 homolog [K04393]
* CDC42 (118019913): cell division control protein 42 homolog isoform X1 [K04393]
* PAK1 (118004217): serine/threonine-protein kinase PAK 1 [K04409; EC 2.7.11.1]
* PAK2 (118006973): serine/threonine-protein kinase PAK 2 [K04410; EC 2.7.11.1]
* MAP3K8 (117998440): mitogen-activated protein kinase kinase kinase 8 [K04415; EC 2.7.11.25]
* MAP3K7 (118001330): mitogen-activated protein kinase kinase kinase 7 isoform X1 [K04427; EC 2.7.11.25]
* MAP2K7 (118005180): dual specificity mitogen-activated protein kinase kinase 7 isoform X1 [K04431; EC 2.7.12.2]
* 118010368: mitogen-activated protein kinase 10 isoform X1 [K04440; EC 2.7.11.24]
* MAPK8 (118022776): mitogen-activated protein kinase 8 isoform X1 [K04440; EC 2.7.11.24]
* MAPK9 (118026506): mitogen-activated protein kinase 9 isoform X1 [K04440; EC 2.7.11.24]
* MAPK11 (117997742): mitogen-activated protein kinase 11 isoform X1 [K04441; EC 2.7.11.24]
* MAPK12 (117997743): mitogen-activated protein kinase 12 [K04441; EC 2.7.11.24]
* MAPK13 (118001095): mitogen-activated protein kinase 13 [K04441; EC 2.7.11.24]
* MAPK14 (118001265): mitogen-activated protein kinase 14 isoform X1 [K04441; EC 2.7.11.24]
* NFATC1 (118004651): nuclear factor of activated T-cells, cytoplasmic 1 isoform X1 [K04446]
* JUN (118019356): transcription factor AP-1 [K04448]
* AKT1 (118002024): RAC-alpha serine/threonine-protein kinase [K04456; EC 2.7.11.1]
* AKT3 (118014553): RAC-gamma serine/threonine-protein kinase isoform X1 [K04456; EC 2.7.11.1]
* AKT2 (118022658): RAC-beta serine/threonine-protein kinase isoform X1 [K04456; EC 2.7.11.1]
* MAP3K14 (118024997): mitogen-activated protein kinase kinase kinase 14 isoform X1 [K04466; EC 2.7.11.25]
* CHUK (118024839): inhibitor of nuclear factor kappa-B kinase subunit alpha isoform X1 [K04467; EC 2.7.11.10]
* RHOA (118005670): transforming protein RhoA [K04513]
* IFNG (118008418): interferon gamma [K04687]
* 118002835: NF-kappa-B inhibitor alpha [K04734]
* 118002880: NF-kappa-B inhibitor alpha [K04734]
* RELA (118016059): transcription factor p65 [K04735]
* CSF2 (118017173): granulocyte-macrophage colony-stimulating factor [K05427]
* IL5 (118017174): interleukin-5 [K05428]
* IL2 (118022354): interleukin-2 [K05429]
* IL4 (118017175): interleukin-4 [K05430]
* IL10 (118014251): interleukin-10 [K05443]
* PTPN6 (118025717): tyrosine-protein phosphatase non-receptor type 6 [K05697; EC 3.1.3.48]
* FYN (118001612): tyrosine-protein kinase Fyn isoform X1 [K05703; EC 2.7.10.2]
* VAV1 (118004859): proto-oncogene vav isoform X1 [K05730]
* VAV2 (118017539): guanine nucleotide exchange factor VAV2 isoform X1 [K05730]
* VAV3 (118019063): guanine nucleotide exchange factor VAV3 [K05730]
* PAK3 (118012112): serine/threonine-protein kinase PAK 3 [K05733; EC 2.7.11.1]
* PAK4 (118022679): serine/threonine-protein kinase PAK 4 isoform X1 [K05734; EC 2.7.11.1]
* PAK6 (118002986): serine/threonine-protein kinase PAK 6 isoform X1 [K05735; EC 2.7.11.1]
* PAK5 (118011242): serine/threonine-protein kinase PAK 5 [K05736; EC 2.7.11.1]
* LCK (118019751): tyrosine-protein kinase Lck [K05856; EC 2.7.10.2]
* NFKBIE (118000886): NF-kappa-B inhibitor epsilon [K05872]
* PPP3R1 (118008037): calcineurin subunit B type 1 [K06268]
* PPP3R2 (118017875): calcineurin subunit B type 2 [K06268]
* PDPK1 (118021736): 3-phosphoinositide-dependent protein kinase 1 isoform X1 [K06276; EC 2.7.11.1]
* CD3D (118013287): T-cell surface glycoprotein CD3 delta chain [K06450]
* CD3E (118013285): T-cell surface glycoprotein CD3 epsilon chain [K06451]
* CD3G (118013286): T-cell surface glycoprotein CD3 gamma chain [K06452]
* CD247 (118014530): T-cell surface glycoprotein CD3 zeta chain isoform X1 [K06453]
* CD4 (118025728): T-cell surface glycoprotein CD4 isoform X1 [K06454]
* CD8A (118007887): T-cell surface glycoprotein CD8 alpha chain [K06458]
* CD8B (118007886): T-cell surface glycoprotein CD8 beta chain isoform X1 [K06459]
* CD28 (118012117): T-cell-specific surface glycoprotein CD28 [K06470]
* PTPRC (118014237): receptor-type tyrosine-protein phosphatase C isoform X1 [K06478; EC 3.1.3.48]
* CTLA4 (118011773): cytotoxic T-lymphocyte protein 4 isoform X1 [K06538]
* ICOS (118011772): inducible T-cell costimulator [K06713]
* PDCD1 (118011708): programmed cell death protein 1 [K06744]
* IKBKB (118009921): inhibitor of nuclear factor kappa-B kinase subunit beta isoform X1 [K07209; EC 2.7.11.10]
* IKBKG (118014480): NF-kappa-B essential modulator isoform X1 [K07210]
* PTPN11 (118018488): tyrosine-protein phosphatase non-receptor type 11 isoform X1 [K07293; EC 3.1.3.48]
* 118020136: tyrosine-protein phosphatase non-receptor type 11-like isoform X1 [K07293; EC 3.1.3.48]
* 118008218: tyrosine-protein kinase ZAP-70 isoform X1 [K07360; EC 2.7.10.2]
* LCP2 (118016592): lymphocyte cytosolic protein 2 [K07361]
* LAT (117999664): linker for activation of T-cells family member 1 isoform X1 [K07362]
* ITK (118015977): tyrosine-protein kinase ITK/TSK [K07363; EC 2.7.10.2]
* TEC (118010548): tyrosine-protein kinase Tec [K07364; EC 2.7.10.2]
* NCK1 (118004166): NCK adaptor protein 1 [K07365]
* 118006155: NCK adaptor protein 1 [K07365]
* GRAP2 (117998652): GRB2-related adaptor protein 2 [K07366]
* CARD11 (117999302): caspase recruitment domain-containing protein 11 [K07367]
* BCL10 (118019206): B-cell lymphoma/leukemia 10 isoform X1 [K07368]
* MALT1 (118004499): mucosa-associated lymphoid tissue lymphoma translocation protein 1 isoform X1 [K07369; EC 3.4.22.-]
* KRAS (118025572): GTPase KRas isoform X1 [K07827]
* NRAS (118000495): GTPase NRas [K07828]
* 118002828: serine/threonine-protein phosphatase 2A regulatory subunit B'' subunit gamma isoform X1 [K11583]
* 118002870: serine/threonine-protein phosphatase 2A regulatory subunit B'' subunit gamma isoform X1 [K11583]
* PPP2R3A (118004050): serine/threonine-protein phosphatase 2A regulatory subunit B'' subunit alpha isoform X1 [K11583]
* PPP2R3B (118026663): serine/threonine-protein phosphatase 2A regulatory subunit B'' subunit beta isoform X1 [K11583]
* PPP2R5D (118001186): serine/threonine-protein phosphatase 2A 56 kDa regulatory subunit delta isoform [K11584]
* PPP2R5E (118002322): serine/threonine-protein phosphatase 2A 56 kDa regulatory subunit epsilon isoform [K11584]
* PPP2R5C (118002344): serine/threonine-protein phosphatase 2A 56 kDa regulatory subunit gamma isoform isoform X1 [K11584]
* PPP2R5A (118014309): serine/threonine-protein phosphatase 2A 56 kDa regulatory subunit alpha isoform isoform X1 [K11584]
* PPP2R5B (118016017): serine/threonine-protein phosphatase 2A 56 kDa regulatory subunit beta isoform [K11584]
* DLG1 (118006967): disks large homolog 1 isoform X1 [K12076]
* NFATC2 (118023976): nuclear factor of activated T-cells, cytoplasmic 2 isoform X1 [K17332]
* NFATC3 (118023644): nuclear factor of activated T-cells, cytoplasmic 3 isoform X1 [K17333]
* PRKCQ (118021606): protein kinase C theta type [K18052; EC 2.7.11.13]
* NCK2 (118008285): NCK adaptor protein 2 [K19862]
* CBLB (118007136): E3 ubiquitin-protein ligase CBL-B [K22517; EC 2.3.2.27]
